Organism: Theobroma cacao. Proteins placed by automatic annotation (unreviewed entries).

Member: protochlorophyllide reductase (EC 1.3.1.33). Genes: TCM_008067 (A0A061EAS0), TCM_031374 (A0A061F828)
  chlorophyllide a + NADP(+) = protochlorophyllide a + NADPH + H(+) [RHEA:11132]
Member: magnesium chelatase (EC 6.6.1.1). Genes: TCM_029754 (A0A061GES8), TCM_040801 (A0A061GZC2)
  protoporphyrin IX + Mg(2+) + ATP + H2O = Mg-protoporphyrin IX + ADP + phosphate + 3 H(+) [RHEA:13961]
Member: glutamate-1-semialdehyde 2,1-aminomutase (EC 5.4.3.8). Genes: TCM_014701 (A0A061G6A3)
  (S)-4-amino-5-oxopentanoate = 5-aminolevulinate [RHEA:14265]
Member: isopentenyl-diphosphate Delta-isomerase (EC 5.3.3.2). Genes: TCM_025188 (A0A061F5M0)
  isopentenyl diphosphate = dimethylallyl diphosphate [RHEA:23284]
Member: magnesium-protoporphyrin IX monomethyl ester (oxidative) cyclase (EC 1.14.13.81). Genes: TCM_024152 (A0A061EUW0)
  Mg-protoporphyrin IX 13-monomethyl ester + 3 NADPH + 3 O2 + 2 H(+) = 3,8-divinyl protochlorophyllide a + 3 NADP(+) + 5 H2O [RHEA:33235]
Member: 3,8-divinyl protochlorophyllide a 8-vinyl-reductase (NADPH) (EC 1.3.1.75). Genes: TCM_021140 (A0A061EP30)
  protochlorophyllide a + NADP(+) = 3,8-divinyl protochlorophyllide a + NADPH + H(+) [RHEA:48884]

Pathway: chlorophyll biosynthesis (porphyrin-containing compound metabolism) in Theobroma cacao.
